# Cell wall organisation > cutin and suberin > cuticular lipid formation > acyl-reduction pathway > wax ester synthase and diacylglycerol acyltransferase

Organism: Erigeron canadensis
Source: MapMan bin assignment (PLAZA 5.0)

Genes assigned to this bin (4):
- ECA234G0876
- ECA236G3209
- ECA240G0149
- ECA240G2890

Identifier: 21.9.1.6.2
Parent bin: Cell wall organisation > cutin and suberin > cuticular lipid formation > acyl-reduction pathway
